# miR-29-3p (seed AGCACCA)

Organism: Rattus norvegicus
Source: TargetScanHuman 8.0
Method: default predictions from seed matches in 3' UTRs; a lower score predicts stronger repression; sites lie in this species' sequence aligned to the human 3' UTR, and genes are matched by the human symbol

Members: rno-miR-29a-3p UAGCACCAUCUGAAAUCGGUUA; rno-miR-29b-3p UAGCACCAUUUGAAAUCAGUGUU; rno-miR-29c-3p UAGCACCAUUUGAAAUCGGUUA

Cumulative weighted context++ score -0.4 or lower (189):
Abcb6, Abce1, Adam19, Adamts10, Adamts16, Adamts17, Adamts18, Adamts2, Adamts7, Adamts9, Ahr, Akap5, Amer1, Ammecr1l, Ankrd13b, Arf5, Arrdc3, Atad2b, Bak1, Bcl2l2, Blmh, Bmf, Brwd3, C1qtnf6, C21orf91,
C2orf88, Camk2g, Ccdc28b, Ccnyl1, Cd276, Cdk6, Chfr, Cilp2, Clec2l, Cnr1, Col11a1, Col15a1, Col1a1, Col1a2, Col27a1, Col2a1, Col3a1, Col4a1, Col4a3, Col4a4, Col4a5, Col5a1, Col5a2, Col5a3, Col6a2,
Col6a3, Col7a1, Col9a1, Commd2, Crispld1, Cspg4, Cuedc1, Dcakd, Dcun1d4, Ddx3y, Dgkd, Dlgap2, Dolpp1, Dpp3, Dusp2, Dynlt1, Efna5, Eif4e2, Elf2, Eln, Elovl4, Emid1, Eml6, Enho, Eomes,
Fam193b, Fam3c, Fbn1, Fem1b, Frat2, Glis2, Gng12, Golga7b, Gpr37, Gpx7, Grip1, Has3, Hbp1, Hif3a, Hmgcr, Hmgn3, Hrk, Icos, Iffo1, Ifi30, Ifng, Il1rap, Ireb2, Isg20l2, Islr2,
Itgb1, Kctd5, KIAA0355, KIAA1024, Klhl28, Kmt5c, Lasp1, Lmx1a, Lysmd1, Marchf1, Mbtd1, Mex3b, Mtmr11, Mybl2, Mycn, N4bp2l1, Nanp, Narf, Nasp, Nav1, Nav3, Nfia, Nkiras2, Npas3, Nrep,
Pan2, Pcsk5, Pdgfa, Pdgfc, Pdik1l, Per3, Pgap2, Pi15, Pmp22, Poglut2, Ppp1r3d, Pten, Pthlh, Rab30, Rev3l, Rnf19a, Rnf39, Robo1, Rybp, Sestd1, Sgk1, Sh3bp5l, Slc16a2, Slc30a3, Slc5a8,
Smtnl2, Snx24, Sparc, Spns1, Stard8, Sypl2, Tarbp1, Tet1, Tet2, Tet3, Tfeb, Tlcd3b, Tll1, Tmc5, Tmem169, Tmem178b, Tmem236, Tnfrsf1a, Tpk1, Tpm1, Traf4, Trafd1, Trib2, Trim63, Tspan4,
Tubb2a, Ube2e3, Unc13b, Upk1b, Vegfa, Xkr6, Ybx3, Ypel2, Zbtb34, Zbtb47, Zbtb5, Zfp24, Zfp282, Zfp36l1

Score from -0.4 to -0.2 (398):
Abhd4 Adam12 Adamts15 Adamts20 Adcyap1r1 Aff4 Agtr2 Ak3 Akt3 AL626787.1 Ammecr1 Amot Ankrd27 Ankrd52 Ap1g1 Ap4e1 Aplnr Arhgap28 Arhgap31 Arhgap36 Ark2c Arrdc4 Arvcf Asxl3 Atg9a
B3gnt5 Bace1 Bach2 Bbc3 Bcl11b Bdkrb2 Bean1 Bmp1 Bmpr1a Bsnd Btg2 Btla C11orf57 C11orf87 C17orf103 C1orf226 C5orf15 C7orf60 C7orf73 C9orf72 Cacna1a Calcr Calm3 Camk1d Camk4
Camkk2 Capn7 Cav2 Cbx3 Cbx6 Ccdc117 Ccdc85a Ccnd2 Ccnl2 Cdc42 Cdca4 Cdkl2 Celf6 Cep97 Chic2 Chmp6 Chsy1 Clcn5 Clk2 Clpx Cmpk1 Cnot6 Col19a1 Col22a1 Col24a1
Col26a1 Col4a2 Col4a6 Col8a1 Cps1 Cpsf7 Ctdspl2 Ctnnbip1 Cyb561d1 Dcx Dennd6a Dgkh Diablo Dio2 Dlg2 Dnajb11 Dpp4 Dpysl2 Dpysl5 Dsc2 Dtx4 E2f7 Efna2 Ehd2 Eif3j
Elavl4 Eml5 Emp1 En1 Entpd7 Epc1 Epha1 Erbin Erc1 Erlin2 Etv4 F11r Fam167a Fam168b Fam219b Fam234a Fam76b Fastk Fbn2 Fbxl18 Fbxw7 Fbxw9 Fermt2 Fos Fosl1
Foxj2 Foxo3 Fstl1 Fzd5 Gab1 Gemin2 Gga1 Gjd2 Gmeb1 Gna13 Gpam Gpr50 Gpr85 Grin2b Gsk3b Gxylt2 H2AFX Hcn1 Hdac4 Hdgf Hinfp Hmcn1 Hnf4g Hnrnpul1 Homer1
Hoxc13 Hs3st3b1 Htr6 Htr7 Hycc2 Iffo2 Impdh1 Ina Ing4 Insig1 Insrr IQCJ-SCHIP1 Isl1 Itga11 Jarid2 Jazf1 Kbtbd8 Kcnc3 Kcnip2 Kcnj6 Kctd15 Kctd20 Kctd3 Kdm5b Kdm5c
Kdm6b KIAA0087 Kiaa1549 KIAA1549L KIAA1644 KIAA2018 Kif26a Kif26b Klf13 Klf4 Klhdc3 Klhl25 Klhl42 Klhl8 Klhl9 Kpna4 Lamc1 Lamtor1 Larp4b Ldlrad3 Ldlrap1 Lep Lif Lox Loxl4
Lpl Lsm11 Lsm14b Ltbr Macroh2a1 Mafb Mafg Map6d1 Mapkbp1 Mapre2 Maz Mblac2 Mcl1 Med12l Mest Mfap2 Mfap3 Mgat4b Mief1 Mif4gd Mllt11 Mmp16 Mmp2 Mmp24 Mog
Msl1 Mtmr4 Mtss2 Mtx3 N4bp2 Naa40 Naa60 Napb Nav2 Nckap5 Nckap5l Nexmif Nfatc3 Nfib Nfix Nlgn3 Nrsn1 Ntng2 Nup160 Osbp Otud4 Oxct1 P3h1 Palm Palm2akap2
Pcdh17 Pcdhb16 Pcgf3 Pcyt1b Pdgfb Pdgfrb Pdhx Pex5 Phc1 Phldb3 Pik3r1 Pik3r3 Plag1 Plekha8 Plekhf2 Plp1 Pofut4 Ppm1e Ppp4r3b Prkab2 Prkg1 Prkra Prr14l Prr3 Ptbp3
Ptprk Pura Pxdn Pxylp1 Qki R3hdm4 Rab15 Rab40c Rap1gds1 Rapgefl1 Rarb Rcor1 Rel Rere Rest Retreg3 Rfx7 Ric3 Ric8a Rlim Rnf122 Rnf138 Rnf150 Rnf169 Rora
RP11-192H23.4 Rskr Rtl5 Runx1t1 Samd4a Scamp5 Schip1 Senp1 Serpinh1 Setdb1 Setdb2 Sgms2 Sh3pxd2a Sh3rf3 Shprh Sidt1 Slc16a1 Slc24a4 Slc25a22 Slc25a44 Slc39a9 Slc43a2 Slc7a1 Slk Smpd3
Sms Snrpc Sox12 Spast Spsb4 Sptan1 Ss18l1 Ssc4d Stag2 Stc1 Strn3 Strn4 Syt9 Taf5 Tbc1d13 Tbc1d7 Tcf4 Tectb Tfap2c Thra TIAF1 Tmed9 Tmem132a Tmem164 Tmem183a
TMEM256-PLSCR3 Tmem86a Tmub2 Tnfaip1 Tp53inp2 Traf3 Tram2 Trim9 Tsc22d3 Tspan14 Ttc14 Tubb2b Ubfd1 Ubn1 Ubtf Unk Urm1 Usp34 Usp42 Vamp3 Vash1 Vash2 Vcpkmt Vps25 Vps37c
Wbp1l Wdfy1 Wdr26 Wnt10b Xkr4 Xkrx Zbtb10 Zbtb37 Zbtb41 Zbtb46 Zc4h2 Zdhhc21 Zfp36 Zfp384 Zfp512b Zfp641 Zfp652 Zfp91 Zfx Zfy1 Zkscan3 Zmiz1 ZNF362

Score weaker than -0.2, or not scored (425):
Ndst1, Fam131b, C9orf69, Ildr2, C4orf32, Ptprd, Igf1, Sntb2, Mxi1, Arid1b, Eml4, Cep41, Thoc1, Ash2l, Btbd7, Pcdha11, Prrc2c, Mstn, Hepacam, Klf12, Arfgef2, Ppard, Srsf10, Lims1, Cnnm2,
Vps36, Reps2, Tlcd5, KIAA1432, Nufip2, Mospd2, Usp2, Ercc6, Vps13b, Dusp22, Nras, C16orf87, Wdfy3, Wac, Pitpnm3, Cldn1, Cdc42bpa, Armc8, Epb41l4b, Hlf, Zbtb20, Creb5, Smim12, Tgif2, Eif2s2,
Diaph2, Tenm3, Pitpnm2, Pcdha13, Ddx3x, Ctnnd1, Tnrc18, Ski, Zfp609, Sh3glb1, Oxtr, Spry4, Mideas, Fgd4, Edc3, Dcp2, Kmt5b, Atrn, Phactr2, Xkr7, Emc3, Gpcpd1, Syt2, Mapk10, Xpo5,
Uck2, Maneal, Pgap1, Slc38a7, Shroom2, Vps26b, Pcdh9, Sbf2, Negr1, Zmym2, Pgp, Faxc, Akap13, Ubn2, Plxna1, Slc30a10, Pcdha10, Map2k6, Shb, Dennd5b, Stk35, Svil, Pde7a, Pcdha1, Rabgef1,
Ago3, Slc43a1, Col25a1, Stmn2, Rnf217, Mat2a, Luzp1, Pde3a, Ptrh2, Vcl, Rnf144b, Ncoa4, Alkbh6, Slc25a29, Aqp4, Dab1, Dnm3, Zhx3, AIM1, Mark3, Slitrk3, Peak1, Glis3, Bcorl1, KIAA1199,
Cdk16, Elmo2, Tmem234, Hmgcs1, Clmn, Pcdha5, Calu, Megf6, G6pc1, Agpat4, Ank3, Parg, Zic5, Trak2, Sike1, Gmppb, Gmfb, ZNF518B, Larp4, Usp37, Nfic, Tp53inp1, Knop1, Eef1akmt3, Pcdha2,
Kirrel1, C18orf42, Sdk1, Cse1l, Frmd4a, Ext1, Gas7, Slc31a1, Dnmt3a, Kdm5a, C1orf21, Stx17, Ptpn4, Il5ra, Atp2b4, Dnajb1, Fgf12, Samd10, Kdm4a, Bcl7a, Ncoa3, Spry1, Rbfox2, Pcdha4, Jmy,
Ddx46, Yy1, Map4k4, Erp44, Rfesd, Tigd5, Sp1, Fras1, Hook3, Lrp6, Mapk8, Tanc1, Ube2k, Paip2, Ptp4a1, Pcdha3, Hip1, Scai, Smurf2, Ubtd2, Rit1, Trim24, Ppp1r15b, Pcdha8, Ppp1r13b,
Mier3, Kpna1, Rps6ka3, Proser1, Gramd1b, Nebl, Slc6a17, Socs7, Ncor2, Golga7, Mga, Rhobtb1, Pcdhac1, Slc39a13, Rasal2, Dip2c, C11orf30, Nfatc4, Fbxo42, Cfl2, Col16a1, Plekha1, Ankfy1, Zer1, Ephb3,
Plppr5, Xylt1, Ccser2, Fkbp4, Ibsp, Atp2b2, Tnrc6b, Fbxl20, Hspa4l, Jpt1, Notch2, Nkrf, Kcnj12, Ago1, Bahd1, Lmtk2, Pag1, Cbx5, Zkscan4, Rnpepl1, Arhgef10, Osbpl3, B3galt1, Foxp1, Cox10,
Ptpn1, Ccnt2, Ttyh2, Gopc, Brwd1, Bicd1, Eps15, Srgap2, Daam1, Tmem255a, Drp2, Onecut2, Phf21a, Phlpp2, Tmem229b, Nsd1, Irs1, Polr3e, Kdm2a, Shroom4, Hpcal4, Hbegf, Ing2, Fam13b, Dip2b,
Ap3m1, Rras2, Csgalnact2, Bcl9l, Tmod3, Zfp704, Ccn4, Ttc9, Pitpna, Rab6b, Otub2, Dennd2c, Dcun1d5, Ppargc1a, Scml2, Adamts14, Ftcd, Gan, Matcap1, Pik3cb, Fmn1, Cers1, Arnt, Ino80d, C5orf24,
Rnf214, Ldlrad4, Pcdha6, Rmnd5a, Spen, Ddi2, Asic1, Timcc, Ide, Il17rd, Zbtb40, Dcaf7, Tmem151b, Naa10, Syt7, Tmem127, Csrnp2, Zfp532, Rev1, Wasf2, Atxn1, Tfec, Hecw1, Kcnk10, Jmjd1c,
Atp1b4, Tgfb2, Frem1, Hnrnpf, Gid4, Arl5b, Pcdha7, Fbxo28, Ank1, Tmtc3, Cacng4, Cep85l, Gab2, Ppm1d, RP11-766F14.2, Pcdha12, Sidt2, Arpp19, Diras1, Nanos1, Kif3b, C20orf112, Npas4, Als2, Pcdhac2,
Etv6, Dmbx1, Sack1f, Emp2, Cacna1b, Cpeb3, Rcc2, C16orf72, Syncrip, Ppp2ca, Dot1l, Ankrd13c, Grm4, Dicer1, Pcdha9, Sh3pxd2b, Nfat5, Per1, Denr, Tspan9, Actn2, Usp31, Onecut1, C4orf29, Kif5b,
U2surp, Kcnc2, Serinc5, Ca3, Ralgps1, Tmem65, Rlf, Nectin1, Lin7a, Myo18a, Ubxn7, Wdr37, Tnfaip3, Apc, Zfp469, Setd5, Smim17, Ube2h, Wscd2, Fam124a, Slc16a7, Ctc1, Josd1, Ppic, Med28,
Cx3cl1, Atp1b1, Fbrs, Enah, Gabrb1, Antxr2, Appbp2, Mmd2, Acvr2a, Dab2ip, Zfyve26, Slc16a14, Prrt4, Med26, Fam184b, Ddx6, Prickle2, Zdhhc5, Mxd1, Npffr1, Mxd4, Tiam1, Prelp, Scn3b, Syngap1
